One subsystem of AGORA2 Prevotella pleuritidis F0068, a genome-scale metabolic model of Prevotella pleuritidis F0068, version 2.01: 5 reactions and 4 genes.
Reactions are grouped by the subsystem they have in other AGORA2 strains.

1. hydroxymethylpyrimidine kinase (ATP), EC 2.7.1.49
   4-Amino-5-hydroxymethyl-2-methylpyrimidine + ATP => 4-Amino-2-methyl-5-phosphomethylpyrimidine + ADP + H+  (cytoplasm)
   Genes: HMPREF1218_RS10100
   MetaNetX MNXR2985

2. phosphomethylpyrimidine kinase, EC 2.7.4.7
   4-Amino-2-methyl-5-phosphomethylpyrimidine + ATP => 2-Methyl-4-amino-5-hydroxymethylpyrimidine diphosphate + ADP  (cytoplasm)
   Genes: HMPREF1218_RS10100
   MetaNetX MNXR69768

3. thiamine-phosphate diphosphorylase, EC 2.5.1.3
   2-Methyl-4-amino-5-hydroxymethylpyrimidine diphosphate + 4-Methyl-5-(2-phosphoethyl)-thiazole + H+ => Diphosphate + Thiamin monophosphate  (cytoplasm)
   Genes: HMPREF1218_RS01970
   MetaNetX MNXR55960

4. thiamine-phosphate kinase, EC 2.7.4.16
   ATP + Thiamin monophosphate => ADP + Thiamine diphosphate  (cytoplasm)
   Genes: HMPREF1218_RS02755

5. Thiamin Pyrophosphokinase (Ec 2.7.6.2)
   ATP + Thiamin => AMP + H+ + Thiamine diphosphate  (cytoplasm)
   Genes: HMPREF1218_RS04615
   KEGG R00619; MetaNetX MNXR104886

Subsystem: Thiamine metabolism